# Terpenoid backbone biosynthesis - Caloranaerobacter azorensis
KEGG pathway cazo00900
Organism: Caloranaerobacter azorensis (Prokaryotes > Bacteria > other Bacillota > Caloranaerobacter)
The steps and any description are KEGG's general ones. This genome's genes are matched to them by orthology.
Class: Metabolism > Metabolism of terpenoids and polyketides

Terpenoids, also known as isoprenoids, are a large class of natural products consisting of isoprene (C5) units. There are two biosynthetic pathways, the mevalonate pathway and the non-mevalonate pathway or the MEP/DOXP pathway, for the terpenoid building blocks: isopentenyl diphosphate (IPP) and dimethylallyl diphosphate (DMAPP). The action of prenyltransferases then generates higher-order building blocks: geranyl diphosphate (GPP), farsenyl diphosphate (FPP), and geranylgeranyl diphosphate (GGPP), which are the precursors of monoterpenoids (C10), sesquiterpenoids (C15), and diterpenoids (C20), respectively. Condensation of these building blocks gives rise to the precursors of sterols (C30) and carotenoids (C40). The MEP/DOXP pathway is absent in higher animals and fungi, but in green plants the MEP/DOXP and mevalonate pathways co-exist in separate cellular compartments. The MEP/DOXP pathway, operating in the plastids, is responsible for the formation of essential oil monoterpenes and linalyl acetate, some sesquiterpenes, diterpenes, and carotenoids and phytol. The mevalonate pathway, operating in the cytosol, gives rise to triterpenes, sterols, and most sesquiterpenes.

[C5 isoprenoid biosynthesis, non-mevalonate pathway (module M00096, partly present)]
1) D-Glyceraldehyde 3-phosphate + Pyruvate <=> 1-Deoxy-D-xylulose 5-phosphate. Pyruvate + D-Glyceraldehyde 3-phosphate <=> 1-Deoxy-D-xylulose 5-phosphate + CO2 (R05636, EC 2.2.1.7). Catalysed by 1-deoxy-D-xylulose-5-phosphate synthase: dxs (G3A45_01030).
2) 1-Deoxy-D-xylulose 5-phosphate => 2-C-Methyl-D-erythritol 4-phosphate. 2-C-Methyl-D-erythritol 4-phosphate + NADP+ <=> 1-Deoxy-D-xylulose 5-phosphate + NADPH + H+ (R05688, EC 1.1.1.267). Catalysed by 1-deoxy-D-xylulose-5-phosphate reductoisomerase: G3A45_01840.
3) 2-C-Methyl-D-erythritol 4-phosphate => 4-(Cytidine 5'-diphospho)-2-C-methyl-D-erythritol. 2-C-Methyl-D-erythritol 4-phosphate + CTP <=> 4-(Cytidine 5'-diphospho)-2-C-methyl-D-erythritol + Diphosphate (R05633, EC 2.7.7.60). Catalysed by 2-C-methyl-D-erythritol 4-phosphate cytidylyltransferase: ispD (G3A45_07645).
4) 4-(Cytidine 5'-diphospho)-2-C-methyl-D-erythritol => 2-Phospho-4-(cytidine 5'-diphospho)-2-C-methyl-D-erythritol. 4-(Cytidine 5'-diphospho)-2-C-methyl-D-erythritol + ATP <=> 2-Phospho-4-(cytidine 5'-diphospho)-2-C-methyl-D-erythritol + ADP (R05634, EC 2.7.1.148). Catalysed by 4-diphosphocytidyl-2-C-methyl-D-erythritol kinase: G3A45_10885.
5) 2-Phospho-4-(cytidine 5'-diphospho)-2-C-methyl-D-erythritol => 2-C-Methyl-D-erythritol 2,4-cyclodiphosphate. 2-Phospho-4-(cytidine 5'-diphospho)-2-C-methyl-D-erythritol <=> 2-C-Methyl-D-erythritol 2,4-cyclodiphosphate + CMP (R05637, EC 4.6.1.12). Catalysed by 2-C-methyl-D-erythritol 2,4-cyclodiphosphate synthase: G3A45_07640.
6) 2-C-Methyl-D-erythritol 2,4-cyclodiphosphate => 1-Hydroxy-2-methyl-2-butenyl 4-diphosphate. 2-C-Methyl-D-erythritol 2,4-cyclodiphosphate + 2 Reduced ferredoxin <=> 1-Hydroxy-2-methyl-2-butenyl 4-diphosphate + H2O + 2 Oxidized ferredoxin (R08689, EC 1.17.7.1). Catalysed by (E)-4-hydroxy-3-methylbut-2-enyl-diphosphate synthase: ispG (G3A45_01830). Alternatively: 1-Hydroxy-2-methyl-2-butenyl 4-diphosphate + H2O + Oxidized flavodoxin <=> 2-C-Methyl-D-erythritol 2,4-cyclodiphosphate + Reduced flavodoxin (R10859, EC 1.17.7.3). Catalysed by (E)-4-hydroxy-3-methylbut-2-enyl-diphosphate synthase: ispG.
7) 1-Hydroxy-2-methyl-2-butenyl 4-diphosphate => Isopentenyl diphosphate. 1-Hydroxy-2-methyl-2-butenyl 4-diphosphate + 2 Reduced ferredoxin + 2 H+ <=> Isopentenyl diphosphate + 2 Oxidized ferredoxin + H2O (R05884, EC 1.17.7.4). Catalysed by 4-hydroxy-3-methylbut-2-en-1-yl diphosphate reductase: ispH (G3A45_01255).
8) Isopentenyl diphosphate <=> Dimethylallyl diphosphate. Reaction R01123. No gene is listed for this step.

[C10-C20 isoprenoid biosynthesis, bacteria (module M00364, partly present)]
1) Dimethylallyl diphosphate + Isopentenyl diphosphate => Geranyl diphosphate. Dimethylallyl diphosphate + Isopentenyl diphosphate <=> Diphosphate + Geranyl diphosphate (R01658, EC 2.5.1.1). Catalysed by geranylgeranyl diphosphate synthase, type II: G3A45_01025.
2) Geranyl diphosphate + Isopentenyl diphosphate => trans,trans-Farnesyl diphosphate. Geranyl diphosphate + Isopentenyl diphosphate <=> Diphosphate + trans,trans-Farnesyl diphosphate (R02003, EC 2.5.1.10). Catalysed by geranylgeranyl diphosphate synthase, type II: G3A45_01025.
3) trans,trans-Farnesyl diphosphate + Isopentenyl diphosphate => Geranylgeranyl diphosphate. trans,trans-Farnesyl diphosphate + Isopentenyl diphosphate <=> Diphosphate + Geranylgeranyl diphosphate (R02061, EC 2.5.1.29). Catalysed by geranylgeranyl diphosphate synthase, type II: G3A45_01025.

[Further reactions]
  Acetyl-CoA <=> Acetoacetyl-CoA. 2 Acetyl-CoA <=> CoA + Acetoacetyl-CoA (R00238, EC 2.3.1.9). Catalysed by acetyl-CoA C-acetyltransferase: G3A45_12600.
  1-Hydroxy-2-methyl-2-butenyl 4-diphosphate => Dimethylallyl diphosphate. Dimethylallyl diphosphate + 2 Oxidized ferredoxin + H2O <=> 1-Hydroxy-2-methyl-2-butenyl 4-diphosphate + 2 Reduced ferredoxin + 2 H+ (R08210, EC 1.17.7.4). Catalysed by 4-hydroxy-3-methylbut-2-en-1-yl diphosphate reductase: ispH.
  trans,trans-Farnesyl diphosphate => di-trans,poly-cis-Undecaprenyl diphosphate. trans,trans-Farnesyl diphosphate + 8 Isopentenyl diphosphate <=> di-trans,poly-cis-Undecaprenyl diphosphate + 8 Diphosphate (R06447, EC 2.5.1.31). Catalysed by undecaprenyl diphosphate synthase: uppS (G3A45_00390), G3A45_01850.

[Compounds on the reference map, across all species]
Pyruvate; Acetyl-CoA; D-Glyceraldehyde 3-phosphate; Isopentenyl diphosphate; Dimethylallyl diphosphate; Acetoacetyl-CoA; Geranyl diphosphate; Geranylgeranyl diphosphate; (S)-3-Hydroxy-3-methylglutaryl-CoA; (R)-Mevalonate; trans,trans-Farnesyl diphosphate; (R)-5-Phosphomevalonate; (2E,6E)-Farnesol; (R)-5-Diphosphomevalonate; all-trans-Hexaprenyl diphosphate; cis-1,4-Polyisoprene; 2-trans,6-trans-Farnesal; all-trans-Nonaprenyl diphosphate; all-trans-Octaprenyl diphosphate; all-trans-Heptaprenyl diphosphate; Protein C-terminal S-farnesyl-L-cysteine; di-trans,poly-cis-Undecaprenyl diphosphate; Protein C-terminal S-farnesyl-L-cysteine methyl ester; Phytyl diphosphate; ditrans,polycis-Polyprenyl diphosphate; Polyprenol; 2-C-Methyl-D-erythritol 4-phosphate; 4-(Cytidine 5'-diphospho)-2-C-methyl-D-erythritol; 2-Phospho-4-(cytidine 5'-diphospho)-2-C-methyl-D-erythritol; 1-Deoxy-D-xylulose 5-phosphate; 2-C-Methyl-D-erythritol 2,4-cyclodiphosphate; 1-Hydroxy-2-methyl-2-butenyl 4-diphosphate; Isoprene; 2-cis,6-trans-Farnesyl diphosphate; all-trans-Decaprenyl diphosphate; trans,octacis-Decaprenyl diphosphate; Farnesylcysteine; 2-cis,6-cis-Farnesyl diphosphate; tritrans,heptacis-Undecaprenyl diphosphate; trans,polycis-Polyprenyl diphosphate; S-Farnesyl protein; trans,trans-Farnesyl phosphate; Isopentenyl phosphate; (R)-Mevalonate 3-phosphate; (R)-Mevalonate 3,5-bisphosphate; trans-Anhydromevalonate 5-phosphate

[Related pathways]
  Glycolysis / Gluconeogenesis; Cysteine and methionine metabolism
